L-rhamnose degradation in Candidatus Pantoea floridensis

Class: Carbohydrate degradation. Proteins placed by automatic annotation (unreviewed entries).

Sub-pathway: glycerone phosphate from L-rhamnose
Step 1 of 3: L-rhamnose isomerase (EC 5.3.1.14). Genes: rhaA (SAMN06273570_4037, A0A286BZM0)
  L-rhamnopyranose = L-rhamnulose [RHEA:23160]
Step 2 of 3: rhamnulokinase (EC 2.7.1.5). Genes: rhaB (SAMN06273570_4038, A0A286BZN9)
  L-rhamnulose + ATP = L-rhamnulose 1-phosphate + ADP + H(+) [RHEA:20117]
Step 3 of 3: rhamnulose-1-phosphate aldolase (EC 4.1.2.19). Genes: rhaD (SAMN06273570_4036, A0A286BZJ8)
  L-rhamnulose 1-phosphate = (S)-lactaldehyde + dihydroxyacetone phosphate [RHEA:19689]
